# Vesicle trafficking > endomembrane trafficking > protein recycling > ubiquitylated cargo adaptors

Organism: Arabidopsis thaliana
Source: MapMan bin assignment (Mercator4 X4, Ensembl Plants 39)

Vesicle trafficking > endomembrane trafficking > protein recycling > ubiquitylated cargo adaptors > TOM associated protein (9):
- AT3G08790 (ENTH/VHS/GAT family protein)
- AT2G38410 (ENTH/VHS/GAT family protein)
- AT1G21380 (Target of Myb protein 1)
- AT1G76970 (Target of Myb protein 1)
- AT5G63640 (ENTH/VHS/GAT family protein)
- AT4G32760 (ENTH/VHS/GAT family protein)
- AT5G01760 (ENTH/VHS/GAT family protein)
- AT1G06210 (ENTH/VHS/GAT family protein)
- AT5G16880 (Target of Myb protein 1)

Identifier: 22.6.5.1
Parent bin: Vesicle trafficking > endomembrane trafficking > protein recycling
Child terms with annotated genes: Vesicle trafficking > endomembrane trafficking > protein recycling > ubiquitylated cargo adaptors > TOM associated protein (9)
